Phospholipid metabolism in Tetraodon nigroviridis

Class: Lipid metabolism. Proteins placed by automatic annotation (unreviewed entries).

Member: phosphatidate phosphatase (EC 3.1.3.4); diacylglycerol diphosphate phosphatase (EC 3.6.1.75); 2-lysophosphatidate phosphatase (EC 3.1.3.106). Genes: ENSTNIG00000007546.1 (H3CQ21)
  a 1,2-diacyl-sn-glycero-3-phosphate + H2O = a 1,2-diacyl-sn-glycerol + phosphate [RHEA:27429]
  sphing-4-enine 1-phosphate + H2O = sphing-4-enine + phosphate [RHEA:27518]
  N-(octanoyl)-sphing-4-enine-1-phosphate + H2O = N-octanoylsphing-4-enine + phosphate [RHEA:62040]
  (9Z)-octadecenoyl-sn-glycero-3-phosphate + H2O = (9Z-octadecenoyl)-glycerol + phosphate [RHEA:50884]
  1,2-dihexadecanoyl-sn-glycero-3-phosphate + H2O = 1,2-dihexadecanoyl-sn-glycerol + phosphate [RHEA:43236]
  N-(9Z-octadecenoyl)-ethanolamine phosphate + H2O = N-(9Z-octadecenoyl) ethanolamine + phosphate [RHEA:62160]
  an N-acylsphing-4-enine 1-phosphate + H2O = an N-acylsphing-4-enine + phosphate [RHEA:33743]
  a monoacyl-sn-glycero-3-phosphate + H2O = a monoacylglycerol + phosphate [RHEA:46736]
  1,2-di-(9Z-octadecenoyl)-sn-glycero-3-phosphate + H2O = 1,2-di-(9Z-octadecenoyl)-sn-glycerol + phosphate [RHEA:43244]
  a 1,2-diacyl-sn-glycerol 3-diphosphate + H2O = a 1,2-diacyl-sn-glycero-3-phosphate + phosphate + H(+) [RHEA:27449]
  1-(9Z-octadecenoyl)-sn-glycero-3-phosphate + H2O = 1-(9Z-octadecenoyl)-sn-glycerol + phosphate [RHEA:39835]
  1-hexadecanoyl-2-(9Z-octadecenoyl)-sn-glycero-3-phosphate + H2O = 1-hexadecanoyl-2-(9Z-octadecenoyl)-sn-glycerol + phosphate [RHEA:41255]
  a 1-acyl-sn-glycero-3-phosphate + H2O = a 1-acyl-sn-glycerol + phosphate [RHEA:33155]
Member: phosphatidate phosphatase (EC 3.1.3.4); diacylglycerol diphosphate phosphatase (EC 3.6.1.75); 2-lysophosphatidate phosphatase (EC 3.1.3.106). Genes: ENSTNIG00000016688.1 (H3DH02)
  a 1,2-diacyl-sn-glycero-3-phosphate + H2O = a 1,2-diacyl-sn-glycerol + phosphate [RHEA:27429]
  a monoacyl-sn-glycero-3-phosphate + H2O = a monoacylglycerol + phosphate [RHEA:46736]
  N-(9Z-octadecenoyl)-ethanolamine phosphate + H2O = N-(9Z-octadecenoyl) ethanolamine + phosphate [RHEA:62160]
  1,2-di-(9Z-octadecenoyl)-sn-glycero-3-phosphate + H2O = 1,2-di-(9Z-octadecenoyl)-sn-glycerol + phosphate [RHEA:43244]
  an N-acylsphing-4-enine 1-phosphate + H2O = an N-acylsphing-4-enine + phosphate [RHEA:33743]
  1,2-dihexadecanoyl-sn-glycero-3-phosphate + H2O = 1,2-dihexadecanoyl-sn-glycerol + phosphate [RHEA:43236]
  sphing-4-enine 1-phosphate + H2O = sphing-4-enine + phosphate [RHEA:27518]
  N-(octanoyl)-sphing-4-enine-1-phosphate + H2O = N-octanoylsphing-4-enine + phosphate [RHEA:62040]
  (9Z)-octadecenoyl-sn-glycero-3-phosphate + H2O = (9Z-octadecenoyl)-glycerol + phosphate [RHEA:50884]
  1-(9Z-octadecenoyl)-sn-glycero-3-phosphate + H2O = 1-(9Z-octadecenoyl)-sn-glycerol + phosphate [RHEA:39835]
  a 1,2-diacyl-sn-glycerol 3-diphosphate + H2O = a 1,2-diacyl-sn-glycero-3-phosphate + phosphate + H(+) [RHEA:27449]
  1-hexadecanoyl-2-(9Z-octadecenoyl)-sn-glycero-3-phosphate + H2O = 1-hexadecanoyl-2-(9Z-octadecenoyl)-sn-glycerol + phosphate [RHEA:41255]
  a 1-acyl-sn-glycero-3-phosphate + H2O = a 1-acyl-sn-glycerol + phosphate [RHEA:33155]
Other members. Genes: ENSTNIG00000006606.1 (H3C3X4), ENSTNIG00000013108.1 (H3D6E9), ENSTNIG00000015929.1 (H3DES2)
